A KEGG organism pathway
Organism: Petromyzon marinus (sea lamprey) (Eukaryotes > Animals > other Vertebrates > Jawless fishes)
Derived from the reference map by orthology, which does not show that the pathway is active here.

Reactions:
* 3-Methyl-2-oxobutanoic acid => L-Valine. L-Valine + 2-Oxoglutarate <=> 3-Methyl-2-oxobutanoic acid + L-Glutamate (R01214, EC 2.6.1.42). Catalysed by branched-chain amino acid aminotransferase: 116944439.
* (S)-3-Methyl-2-oxopentanoic acid => L-Isoleucine. L-Isoleucine + 2-Oxoglutarate <=> (S)-3-Methyl-2-oxopentanoic acid + L-Glutamate (R02199, EC 2.6.1.42). Catalysed by branched-chain amino acid aminotransferase: 116944439.
* L-Threonine => 2-Oxobutanoate. L-Threonine <=> 2-Oxobutanoate + Ammonia (R00996, EC 4.3.1.19). Catalysed by threonine dehydratase: 116940398; L-serine/L-threonine ammonia-lyase: 116942990, SDS (116939073).
* L-Leucine <=> 4-Methyl-2-oxopentanoate. L-Leucine + 2-Oxoglutarate <=> 4-Methyl-2-oxopentanoate + L-Glutamate (R01090, EC 2.6.1.42). Catalysed by branched-chain amino acid aminotransferase: 116944439.

Compounds on the reference map, across all species:
Pyruvate; Acetyl-CoA; 2-Oxobutanoate; L-Leucine; 3-Methyl-2-oxobutanoic acid; L-Valine; L-Threonine; 4-Methyl-2-oxopentanoate; L-Isoleucine; (S)-3-Methyl-2-oxopentanoic acid; 2-Methylmaleate; alpha-Isopropylmalate; (R)-2-Methylmalate; 2-Isopropylmaleate; 3-Hydroxy-3-methyl-2-oxobutanoic acid; (2S)-2-Isopropyl-3-oxosuccinate; (R)-2,3-Dihydroxy-3-methylbutanoate; (2R,3S)-3-Isopropylmalate; (S)-2-Aceto-2-hydroxybutanoate; (R)-2,3-Dihydroxy-3-methylpentanoate; (S)-2-Acetolactate; D-erythro-3-Methylmalate; (R)-3-Hydroxy-3-methyl-2-oxopentanoate

The pathway described above: Valine, leucine and isoleucine biosynthesis - Petromyzon marinus (sea lamprey)
KEGG pathway pmrn00290
Class: Metabolism > Amino acid metabolism

Related pathways:
* Glycine, serine and threonine metabolism; Valine, leucine and isoleucine degradation; Pyruvate metabolism
